One subsystem of 138851.4 (emmamglass/ProbioticsAndWomensHealth), a genome-scale metabolic model of Treponema parvum: 5 reactions and 10 genes.
The model file names no subsystems; reactions are grouped by the subsystem or pathway that their identifiers have in BiGG, VMH, KEGG or MetaCyc, so a group may be only a fragment of its pathway.
Gene identifiers with a prefix, such as csr:Cspa_c10560, appear to be sequence matches in KEGG and can belong to other species.

1. Hydrogen selenide:NADP+ oxidoreductase, EC 1.8.1.-, 1.8.1.9
   Selenite + 3 NADPH + 4 H+ <-> Selenide + 3 H2O + 3 NADP  (cytosol)
   Genes: csr:Cspa_c10560 or req:REQ_25220 or ibu:IB211_00101 or tbe:Trebr_2206

2. methaneselenol:NADP+ oxidoreductase, EC 1.8.1.9
   Methylselenic acid + 2 NADPH + 3 H+ <-> Methaneselenol + 2 H2O + 2 NADP  (cytosol)
   Genes: csr:Cspa_c10560 or req:REQ_25220 or ibu:IB211_00101 or tbe:Trebr_2206

3. Selenomethionine methanethiol-lyase (deaminating), EC 4.4.1.1, 4.4.1.11
   Selenomethionine + H2O <-> Methaneselenol + NH3 + 2-Oxobutyrate  (cytosol)
   Genes: cbi:CLJ_B0032

4. O-phosphorylhomoserine phosphate-lyase (adding selenocysteine), EC 2.5.1.48
   Selenocysteine + O-Phosphorylhomoserine <-> Selenocystathionine + Phosphate  (cytosol)
   Genes: tma:TM1270

5. ATP:selenate adenylyltransferase, EC 2.7.7.4
   Selenate + ATP <-> Adenylylselenate + PPi  (cytosol)
   Genes: alc:OTEC02_13865 or rpe:RPE_1761 or pcay:FRD00_13355 or nio:NITINOP_1277

Subsystem: Selenocompound metabolism